Protein modification > cysteine disulfide formation > endoplasmic reticulum
Oryza sativa Kitaake, MapMan bin assignment (PLAZA 5.0)

Identifier: 18.12.1
Parent bin: Protein modification > cysteine disulfide formation
Child terms with annotated genes: Protein modification > cysteine disulfide formation > endoplasmic reticulum > thiol-disulfide oxidoreductase (ERO) (1); Protein modification > cysteine disulfide formation > endoplasmic reticulum > protein disulfide isomerase (PDI-M) (1); Protein modification > cysteine disulfide formation > endoplasmic reticulum > protein disulfide isomerase (PDI-B) (2); Protein modification > cysteine disulfide formation > endoplasmic reticulum > protein disulfide isomerase (PDI-L) (5); Protein modification > cysteine disulfide formation > endoplasmic reticulum > protein disulfide isomerase (PDI-A) (4); Protein modification > cysteine disulfide formation > endoplasmic reticulum > protein disulfide isomerase (PDI-S) (2)

Protein modification > cysteine disulfide formation > endoplasmic reticulum > thiol-disulfide oxidoreductase (ERO) (1):
OsKitaake03g327900

Protein modification > cysteine disulfide formation > endoplasmic reticulum > protein disulfide isomerase (PDI-M) (1):
- OsKitaake09g121900

Protein modification > cysteine disulfide formation > endoplasmic reticulum > protein disulfide isomerase (PDI-B) (2):
OsKitaake02g203500, OsKitaake04g133500

Protein modification > cysteine disulfide formation > endoplasmic reticulum > protein disulfide isomerase (PDI-L) (5):
- OsKitaake02g000100
- OsKitaake02g206200
- OsKitaake04g136300
- OsKitaake06g045600
- OsKitaake11g064000

Protein modification > cysteine disulfide formation > endoplasmic reticulum > protein disulfide isomerase (PDI-A) (4):
OsKitaake09g121900, OsKitaake01g157500, OsKitaake03g137800, OsKitaake05g043100

Protein modification > cysteine disulfide formation > endoplasmic reticulum > protein disulfide isomerase (PDI-S) (2):
- OsKitaake01g157500
- OsKitaake05g043100
